Prephenate biosynthesis in Mucor plumbeus

Class: Metabolic intermediate biosynthesis. Proteins placed by automatic annotation (unreviewed entries).

Sub-pathway: prephenate from chorismate
Step 1 of 1: chorismate mutase (EC 5.4.99.5). Genes: INT46_010047 (A0A8H7QMW3)
  chorismate = prephenate [RHEA:13897]
Step 1 of 1: chorismate mutase (EC 5.4.99.5); prephenate dehydratase (EC 4.2.1.51). Genes: INT46_002586 (A0A8H7QN60)
  chorismate = prephenate [RHEA:13897]
  prephenate + H(+) = 3-phenylpyruvate + CO2 + H2O [RHEA:21648]
